A KEGG organism pathway
Organism: Pseudomonas antarctica (Prokaryotes > Bacteria > other Gammaproteobacteria > Pseudomonas)
Genes are placed on KEGG's reference pathway by orthology. The organism may not use every step.

## Reactions
- L-Tryptophan => L-Formylkynurenine. L-Tryptophan + Oxygen <=> L-Formylkynurenine (R00678, EC 1.13.11.11). Catalysed by tryptophan 2,3-dioxygenase: A7J50_4944.
- L-Formylkynurenine => L-Kynurenine. L-Formylkynurenine + H2O <=> Formate + L-Kynurenine (R01959, EC 3.5.1.9). Catalysed by arylformamidase: A7J50_4945.
- 3-Hydroxy-L-kynurenine => 3-Hydroxyanthranilate. 3-Hydroxy-L-kynurenine + H2O <=> 3-Hydroxyanthranilate + L-Alanine (R02668, EC 3.7.1.3). Catalysed by kynureninase: A7J50_4933.
- 3-Hydroxyanthranilate => Cinnavalininate. 2 3-Hydroxyanthranilate + 4 Oxygen <=> Cinnavalininate + 2 Superoxide + 2 Hydrogen peroxide + 2 H+ (R02670, EC 1.11.1.6). Catalysed by catalase: A7J50_0073, A7J50_3558, A7J50_5062, A7J50_5224.
- Indole-3-acetaldehyde => Indole-3-acetate. Indole-3-acetaldehyde + NAD+ + H2O <=> Indole-3-acetate + NADH + H+ (R02678, EC 1.2.1.3). Catalysed by aldehyde dehydrogenase (NAD+): A7J50_2074.
- (Indol-3-yl)acetamide => Indole-3-acetate. (Indol-3-yl)acetamide + H2O <=> Indole-3-acetate + Ammonia (R03096, EC 3.5.1.4). Catalysed by amidase: A7J50_2728, A7J50_3160, A7J50_3281.
- 3-Indoleacetonitrile => Indole-3-acetate. 3-Indoleacetonitrile + 2 H2O <=> Indole-3-acetate + Ammonia (R03093, EC 3.5.5.1). Catalysed by nitrilase: A7J50_3230.
- L-Formylkynurenine => Formylanthranilate. L-Formylkynurenine + H2O <=> Formylanthranilate + L-Alanine (R03936, EC 3.7.1.3). Catalysed by kynureninase: A7J50_4933.
- Formylanthranilate => Anthranilate. Formylanthranilate + H2O <=> Formate + Anthranilate (R00988, EC 3.5.1.9). Catalysed by arylformamidase: A7J50_4945.
- L-Kynurenine => Anthranilate. L-Kynurenine + H2O <=> Anthranilate + L-Alanine (R00987, EC 3.7.1.3). Catalysed by kynureninase: A7J50_4933.
- 3-Hydroxykynurenamine => 4,8-Dihydroxyquinoline. 3-Hydroxykynurenamine + Oxygen <=> 4,8-Dihydroxyquinoline + Ammonia + Hydrogen peroxide (R04907, EC 1.4.3.4). Catalysed by monoamine oxidase: A7J50_3729.
- 2-Oxoadipate => Glutaryl-CoA. 2-Oxoadipate + CoA + NAD+ <=> Glutaryl-CoA + CO2 + NADH + H+ (R01933, EC 1.2.1.-). Catalysed by dihydrolipoyl dehydrogenase: A7J50_1956, A7J50_3622; 2-oxoglutarate dehydrogenase E2 component (dihydrolipoamide succinyltransferase): A7J50_1955.
- Glutaryl-CoA => Crotonoyl-CoA. Glutaryl-CoA + Electron-transferring flavoprotein <=> Crotonoyl-CoA + Reduced electron-transferring flavoprotein + CO2 (R02488, EC 1.3.8.6). Catalysed by glutaryl-CoA dehydrogenase: A7J50_0117.
- Crotonoyl-CoA => (S)-3-Hydroxybutanoyl-CoA. (S)-3-Hydroxybutanoyl-CoA <=> Crotonoyl-CoA + H2O (R03026, EC 4.2.1.17). Catalysed by enoyl-CoA hydratase: A7J50_2975; 3-hydroxyacyl-CoA dehydrogenase / enoyl-CoA hydratase / 3-hydroxybutyryl-CoA epimerase: A7J50_4424; 3-hydroxyacyl-CoA dehydrogenase / enoyl-CoA hydratase / 3-hydroxybutyryl-CoA epimerase / enoyl-CoA isomerase: A7J50_1678.
- (S)-3-Hydroxybutanoyl-CoA => Acetoacetyl-CoA. (S)-3-Hydroxybutanoyl-CoA + NAD+ <=> Acetoacetyl-CoA + NADH + H+ (R01975, EC 1.1.1.35). Catalysed by 3-hydroxyacyl-CoA dehydrogenase / enoyl-CoA hydratase / 3-hydroxybutyryl-CoA epimerase: A7J50_4424; 3-hydroxyacyl-CoA dehydrogenase / enoyl-CoA hydratase / 3-hydroxybutyryl-CoA epimerase / enoyl-CoA isomerase: A7J50_1678.
- Acetoacetyl-CoA => Acetyl-CoA. 2 Acetyl-CoA <=> CoA + Acetoacetyl-CoA (R00238, EC 2.3.1.9). Catalysed by acetyl-CoA C-acetyltransferase: A7J50_0637, A7J50_2153, A7J50_2581, A7J50_2977, A7J50_3331, A7J50_4425.
- 5-Hydroxy-N-formylkynurenine => 5-Hydroxykynurenine. 5-Hydroxy-N-formylkynurenine + H2O <=> 5-Hydroxykynurenine + Formate (R04911, EC 3.5.1.9). Catalysed by arylformamidase: A7J50_4945.
- 5-Hydroxykynurenamine => 4,6-Dihydroxyquinoline. 5-Hydroxykynurenamine + H2O + Oxygen <=> 4,6-Dihydroxyquinoline + Ammonia + Hydrogen peroxide + H2O (R04908, EC 1.4.3.4). Catalysed by monoamine oxidase: A7J50_3729.
- Serotonin => 5-Hydroxyindoleacetaldehyde. Serotonin + H2O + Oxygen <=> 5-Hydroxyindoleacetaldehyde + Ammonia + Hydrogen peroxide (R02908, EC 1.4.3.4). Catalysed by monoamine oxidase: A7J50_3729.
- 5-Hydroxyindoleacetaldehyde => 5-Hydroxyindoleacetate. 5-Hydroxyindoleacetaldehyde + NAD+ + H2O <=> 5-Hydroxyindoleacetate + H+ + NADH (R04903, EC 1.2.1.3). Catalysed by aldehyde dehydrogenase (NAD+): A7J50_2074.
- Tryptamine => Indole-3-acetaldehyde. Tryptamine + H2O + Oxygen <=> Indole-3-acetaldehyde + Ammonia + Hydrogen peroxide (R02173, EC 1.4.3.4). Catalysed by monoamine oxidase: A7J50_3729.

The pathway described above: Tryptophan metabolism - Pseudomonas antarctica
KEGG pathway panr00380
Class: Metabolism > Amino acid metabolism
